Protoheme biosynthesis in Lutibacter profundi

Class: Porphyrin-containing compound metabolism. Proteins placed by automatic annotation (unreviewed entries).

Sub-pathway: protoheme from protoporphyrin-IX
Step 1 of 1: protoporphyrin ferrochelatase (EC 4.98.1.1); coproporphyrin ferrochelatase (EC 4.99.1.9). Genes: hemH (Lupro_12455, A0A109RPH9)
  heme b + 2 H(+) = protoporphyrin IX + Fe(2+) [RHEA:22584]
  Fe-coproporphyrin III + 2 H(+) = coproporphyrin III + Fe(2+) [RHEA:49572]
